Organism: Gordonia asplenii. Proteins placed by automatic annotation (unreviewed entries).

Member: glucose-1-phosphate adenylyltransferase (EC 2.7.7.27). Genes: glgC (HH308_12535, A0A848KU49)
  alpha-D-glucose 1-phosphate + ATP + H(+) = ADP-alpha-D-glucose + diphosphate [RHEA:12120]
Other members. Genes: glgB (HH308_23945, A0A848L0C9)

Pathway: glycogen biosynthesis (glycan biosynthesis) in Gordonia asplenii.
